Organism: Pontibacter korlensis. Proteins placed by automatic annotation (unreviewed entries).

Sub-pathway: L-lysine from L-alpha-aminoadipate (fungal route)
Step 3 of 3: saccharopine dehydrogenase (NAD(+), L-lysine-forming) (EC 1.5.1.7). Genes: PKOR_07520 (A0A0E3UW24)
  L-saccharopine + NAD(+) + H2O = L-lysine + 2-oxoglutarate + NADH + H(+) [RHEA:12440]

Pathway: L-lysine biosynthesis via AAA pathway (amino-acid biosynthesis) in Pontibacter korlensis.
